Oxidative phosphorylation - Micromys minutus (European harvest mouse)
KEGG pathway mmiu00190
Organism: Micromys minutus (European harvest mouse)
Genes are placed on KEGG's reference pathway by orthology. The organism may not use every step.
Only part of this genome's gene assignments is listed here.
Class: Metabolism > Energy metabolism

Genes
* UQCRH (308423984): ubiquinol-cytochrome c reductase subunit 6 [K00416]
* LOC308438050 (308438050): ubiquinol-cytochrome c reductase subunit 8 [K00418]
* LOC308438737 (308438737): ubiquinol-cytochrome c reductase subunit 8 [K00418]
* UQCR10 (308423112): ubiquinol-cytochrome c reductase subunit 9 [K00419]
* ATP4A (308413440): H+/K+-exchanging ATPase subunit alpha [K01542; EC 7.2.2.19]
* ATP4B (308430010): H+/K+-exchanging ATPase subunit beta [K01543; EC 7.2.2.19]
* ATP12A (308428030): non-gastric H+/K+-exchanging ATPase [K01544; EC 7.2.2.19]
* ATP5PB (308419639): F-type H+-transporting ATPase subunit b [K02127]
* ATP5ME (308427165): F-type H+-transporting ATPase subunit e [K02129]
* ATP5F1A (308423637): F-type H+-transporting ATPase subunit alpha [K02132]
* ATP5F1B (308435074): F-type H+-transporting ATPase subunit beta [K02133; EC 7.1.2.2]
* LOC308440216 (308440216): F-type H+-transporting ATPase subunit beta [K02133; EC 7.1.2.2]
* ATP5F1D (308434860): F-type H+-transporting ATPase subunit delta [K02134]
* LOC308417902 (308417902): F-type H+-transporting ATPase subunit epsilon [K02135]
* ATP5F1E (308427266): F-type H+-transporting ATPase subunit epsilon [K02135]
* ATP5F1C (308421444): F-type H+-transporting ATPase subunit gamma [K02136]
* ATP5PD (308425647): F-type H+-transporting ATPase subunit d [K02138]
* LOC308430492 (308430492): F-type H+-transporting ATPase subunit d [K02138]
* LOC308439626 (308439626): F-type H+-transporting ATPase subunit d [K02138]
* ATP6V1H (308437588): V-type H+-transporting ATPase subunit H [K02144]
* ATP6V1B2 (308429830): V-type H+-transporting ATPase subunit B [K02147]
* ATP6V1B1 (308432123): V-type H+-transporting ATPase subunit B [K02147]
* ATP6V1E1 (308419221): V-type H+-transporting ATPase subunit E [K02150]
* ATP6V1E2 (308419365): V-type H+-transporting ATPase subunit E [K02150]
* ATP6V0E1 (308413204): V-type H+-transporting ATPase subunit e [K02153]
* ATP6V0E2 (308432438): V-type H+-transporting ATPase subunit e [K02153]
* TCIRG1 (308416578): V-type H+-transporting ATPase subunit a [K02154]
* ATP6V0A1 (308425950): V-type H+-transporting ATPase subunit a [K02154]
* ATP6V0A4 (308432258): V-type H+-transporting ATPase subunit a [K02154]
* ATP6V0A2 (308439553): V-type H+-transporting ATPase subunit a [K02154]
* COX6C (308414175): cytochrome c oxidase subunit 6c [K02268]
* LOC308425066 (308425066): cytochrome c oxidase subunit 6c [K02268]
* COX7B (308414322): cytochrome c oxidase subunit 7b [K02271]
* COX7B2 (308421773): cytochrome c oxidase subunit 7b [K02271]
* LOC308426985 (308426985): cytochrome c oxidase subunit 7b [K02271]
* LOC308431606 (308431606): cytochrome c oxidase subunit 7b [K02271]
* LOC308416515 (308416515): cytochrome c oxidase subunit 7c [K02272]
* LOC308417887 (308417887): cytochrome c oxidase subunit 7c [K02272]
* COX7C (308427651): cytochrome c oxidase subunit 7c [K02272]
* LOC308439253 (308439253): cytochrome c oxidase subunit 7c [K02272]
* ATP6V0B (308424784): V-type H+-transporting ATPase 21kDa proteolipid subunit [K03661]
* NDUFA2 (308423662): NADH dehydrogenase (ubiquinone) 1 alpha subcomplex subunit 2 [K03946]
* LOC308415675 (308415675): NADH dehydrogenase (ubiquinone) 1 alpha subcomplex subunit 3 [K03947]
* LOC308423570 (308423570): NADH dehydrogenase (ubiquinone) 1 alpha subcomplex subunit 3 [K03947]
* NDUFA3 (308439848): NADH dehydrogenase (ubiquinone) 1 alpha subcomplex subunit 3 [K03947]
* NDUFA8 (308428527): NADH dehydrogenase (ubiquinone) 1 alpha subcomplex subunit 8 [K03952]
* NDUFB3 (308433331): NADH dehydrogenase (ubiquinone) 1 beta subcomplex subunit 3 [K03959]
* NDUFB5 (308430506): NADH dehydrogenase (ubiquinone) 1 beta subcomplex subunit 5 [K03961]
* NDUFB8 (308417867): NADH dehydrogenase (ubiquinone) 1 beta subcomplex subunit 8 [K03964]
* LOC308423169 (308423169): NADH dehydrogenase (ubiquinone) 1 beta subcomplex subunit 8 [K03964]
* NDUFB10 (308440075): NADH dehydrogenase (ubiquinone) 1 beta subcomplex subunit 10 [K03966]
* NDUFB11 (308415597): NADH dehydrogenase (ubiquinone) 1 beta subcomplex subunit 11 [K11351]
* NDUFA13 (308429986): NADH dehydrogenase (ubiquinone) 1 alpha subcomplex subunit 13 [K11353]
* LOC308438307 (308438307): NADH dehydrogenase (ubiquinone) 1 alpha subcomplex subunit 13 [K11353]

Modules complete in this genome
* V-type ATPase, eukaryotes (M00160)
